# Base excision repair - Aurantiacibacter gangjinensis
KEGG pathway egn03410
Organism: Aurantiacibacter gangjinensis (Prokaryotes > Bacteria > Alphaproteobacteria > Aurantiacibacter)
The steps and any description are KEGG's general ones. This genome's genes are matched to them by orthology.
Class: Genetic Information Processing > Replication and repair

[Genes]
BMF35_a0408: Endonuclease III [K10773; EC 3.2.2.-, 4.2.99.18]
BMF35_a0410: Endonuclease III [K10773; EC 3.2.2.-, 4.2.99.18]
BMF35_b0221: Endonuclease III [K10773; EC 3.2.2.-, 4.2.99.18]
BMF35_a0485: Uracil-DNA glycosylase, family 1 [K03648; EC 3.2.2.27]
BMF35_a1416: A/G-specific adenine glycosylase [K03575; EC 3.2.2.31]
BMF35_b0003: Formamidopyrimidine-DNA glycosylase [K10563; EC 3.2.2.23, 4.2.99.18]
BMF35_a0192: DNA-3-methyladenine glycosylase II [K01247; EC 3.2.2.21]
BMF35_a1779: Domain often clustered or fused with uracil-DNA glycosylase / Uracil-DNA glycosylase, putative family 6 [K21929; EC 3.2.2.27]
BMF35_a2061: Uracil-DNA glycosylase [K21929; EC 3.2.2.27]
BMF35_a0461: Exodeoxyribonuclease III [K01142; EC 3.1.11.2]
BMF35_a0673: Exodeoxyribonuclease III [K01142; EC 3.1.11.2]
BMF35_a0904: DNA polymerase I [K02335; EC 2.7.7.7]
BMF35_a1790: Single-stranded-DNA-specific exonuclease RecJ [K07462; EC 3.1.-.-]
BMF35_a1692: DNA ligase [K01972; EC 6.5.1.2]
